# Nutrient uptake > nitrogen assimilation > nitrate assimilation

Organism: Oryza sativa Japonica Group
Source: MapMan bin assignment (MapMan store resource 541)

Nutrient uptake > nitrogen assimilation > nitrate assimilation > nitrate reductase (3):
LOC4330867, LOC4345795, LOC4345798

Nutrient uptake > nitrogen assimilation > nitrate assimilation > nitrite reductase (2):
- LOC4330835 (ferredoxin--nitrite reductase, chloroplastic-like)
- LOC4326014 (ferredoxin--nitrite reductase, chloroplastic-like)

Identifier: 25.1.3
Parent bin: Nutrient uptake > nitrogen assimilation
Child terms with annotated genes: Nutrient uptake > nitrogen assimilation > nitrate assimilation > nitrate reductase (3); Nutrient uptake > nitrogen assimilation > nitrate assimilation > nitrite reductase (2)
